# Protein modification > targeting peptide maturation > mitochondrion > preprotein processing peptidase (ICP55)

Organism: Capsicum annuum
Source: MapMan bin assignment (PLAZA 5.0)

Genes assigned to this bin (1):
- CAN.G1076.36

Identifier: 18.11.2.3
Parent bin: Protein modification > targeting peptide maturation > mitochondrion
